Pathway: Riboflavin metabolism - Paenibacillus nitricinens
KEGG pathway pnj00740
Organism: Paenibacillus nitricinens (Prokaryotes > Bacteria > Bacilli > Paenibacillus)
The steps and any description are KEGG's general ones. This genome's genes are matched to them by orthology.
Only part of this genome's gene assignments is listed here.
Class: Metabolism > Metabolism of cofactors and vitamins

Reactions
* 6,7-Dimethyl-8-(D-ribityl)lumazine => Riboflavin. 2 6,7-Dimethyl-8-(D-ribityl)lumazine <=> Riboflavin + 5-Amino-6-(1-D-ribitylamino)uracil (R00066, EC 2.5.1.9). Catalysed by riboflavin synthase: ribE (ACN6KS_20735).
